EMBL GEMs Smaragdicoccus niigatensis DSM 44881 NBRC 103563: Anaplerotic Reactions
Organism: Smaragdicoccus niigatensis DSM 44881 NBRC 103563
8 reactions and 7 genes.
The model file names no subsystems; reactions are grouped by the subsystem or pathway that their identifiers have in BiGG, VMH, KEGG or MetaCyc, so a group may be only a fragment of its pathway.

reaction | equation | compartment | EC | gene rule | PMID
Isocitrate lyase | Isocitrate → Glyoxylate + Succinate | cytosol | 4.1.3.1 | WP_018158760.1 | -
Malate synthase | Acetyl-CoA + Glyoxylate + H2O → CoA + H+ + L-Malate | cytosol | 2.3.3.9 | WP_018161716.1 | -
Malic enzyme (NAD) | L-Malate + NAD+ → CO2 + NADH + Pyruvate | cytosol | 1.1.1.39 | WP_081628735.1 | -
Malic enzyme (NADP) | L-Malate + NADP+ → CO2 + NADPH + Pyruvate | cytosol | 1.1.1.40 | WP_081628735.1 | -
Inorganic diphosphatase | H2O + Diphosphate → H+ + 2 Phosphate | cytosol | 3.6.1.1 | WP_018160515.1 or WP_026306033.1 | -
Inorganic triphosphatase | H2O + Inorganic triphosphate → H+ + Phosphate + Diphosphate | cytosol | 3.6.1.25 | WP_026306033.1 | -
Phosphoenolpyruvate carboxylase | CO2 + H2O + Phosphoenolpyruvate → H+ + Oxaloacetate + Phosphate | cytosol | 4.1.1.31 | WP_018161312.1 | -
Phosphoenolpyruvate carboxykinase | ATP + Oxaloacetate → ADP + CO2 + Phosphoenolpyruvate | cytosol | 4.1.1.49 | WP_018159068.1 | -

Genes: WP_018158760.1, WP_018161716.1, WP_081628735.1, WP_018160515.1, WP_026306033.1, WP_018161312.1, WP_018159068.1